# Pseudomonas aeruginosa NCTC10728

Carbohydrate-active enzymes of this genome, by CAZy family (locus or protein name [GenBank protein]).
Taxonomy ID: 287
Lineage: cellular organisms; Bacteria; Pseudomonadati; Pseudomonadota; Gammaproteobacteria; Pseudomonadales; Pseudomonadaceae; Pseudomonas; group; Pseudomonas aeruginosa
Glycoside Hydrolases (GH) in 32 proteins; GlycosylTransferases (GT) in 49 proteins; Polysaccharide Lyases (PL) in 4 proteins; Carbohydrate Esterases (CE) in 4 proteins; Auxiliary Activitys (AA) in 1 proteins; Carbohydrate-Binding Modules (CBM) in 13 proteins

GH3
  NCTC10728_00340 (BglX) [VEF99095.1]
  NCTC10728_04775 (NagZ) [VEG03415.1]
GH13
  NCTC10728_05708 (Glge2) [VEG04326.1]
  NCTC10728_05697 (TreY) [VEG04315.1]
  NCTC10728_05707 (TreS) [VEG04325.1]
GH17+GT2
  NCTC10728_00928 (BcsA) [VEF99674.1]
GH18+CBM12
  NCTC10728_05561 (ChiD) [VEG04179.1]
GH19
  NCTC10728_03433 [VEG02112.1]
GH23
  NCTC10728_04760 (SlT) [VEG03400.1]
  NCTC10728_04925 (Mltf_2) [VEG03558.1]
  NCTC10728_04016 (Mltf_1) [VEG02678.1]
GH23+CBM50+CBM50+CBM50
  NCTC10728_00245 (MltD) [VEF99007.1]
GH24
  NCTC10728_00044 [VEF98807.1]
GH37
  NCTC10728_05445 (TreA) [VEG04063.1]
GH39
  NCTC10728_05625 [VEG04243.1]
GH50
  NCTC10728_01048 [VEF99793.1]
GH73
  NCTC10728_01008 (FlgJ) [VEF99753.1]
GH77
  NCTC10728_05696 (MalQ) [VEG04314.1]
GH102
  NCTC10728_00869 (MltA) [VEF99615.1]
GH103
  NCTC10728_03771 (Mltb_2) [VEG02437.1]
  NCTC10728_01599 (Mltb1) [VEG00324.1]
  NCTC10728_03763 (Sltb1) [VEG02429.1]
  NCTC10728_00920 (Mltb_1) [VEF99666.1]
GH166+CE21
  NCTC10728_04715 (PelA) [VEG03358.1]
GH186
  NCTC10728_02279 (MdoG) [VEG00978.1]
GHnc
  NCTC10728_05008 [VEG03635.1]
  NCTC10728_05632 [VEG04250.1]
  NCTC10728_04818 (YceG) [VEG03457.1]
  NCTC10728_03764 [VEG02430.1]
GT1
  NCTC10728_04284 (OleD) [VEG02944.1]
GT2
  NCTC10728_00961 [VEF99706.1]
  NCTC10728_05629 [VEG04247.1]
  NCTC10728_01083 (IcaA) [VEF99827.1]
  NCTC10728_04620 [VEG03271.1]
  NCTC10728_02200 (Pgac_2) [VEG00900.1]
  NCTC10728_01002 [VEF99747.1]
  NCTC10728_00686 (fragment) [VEF99436.1]
  NCTC10728_01384 (Pgac_1) [VEG00119.1]
  NCTC10728_04242 (Alg8) [VEG02902.1]
  NCTC10728_02278 (MdoH) [VEG00977.1]
  NCTC10728_04230 (ArnC) [VEG02890.1]
  NCTC10728_02014 (YfdH) [VEG00716.1]
GT4
  NCTC10728_02210 (RfaG) [VEG00910.1]
  NCTC10728_05623 [VEG04241.1]
  NCTC10728_00691 (Glga_2) [VEF99441.1]
  NCTC10728_05626 (PslF) [VEG04244.1]
  NCTC10728_04624 (Pimb_2) (fragment) [VEG03275.1]
  NCTC10728_02204 (Pimb_1) [VEG00904.1]
  NCTC10728_04553 (Mgta_2) [VEG03205.1]
  NCTC10728_00687 [VEF99437.1]
  NCTC10728_04720 (PelF) [VEG03363.1]
  NCTC10728_02668 [VEG01356.1]
  NCTC10728_02674 [VEG01362.1]
  NCTC10728_05624 (PimA) [VEG04242.1]
  NCTC10728_02667 [VEG01355.1]
  NCTC10728_04621 [VEG03272.1]
  NCTC10728_02675 [VEG01363.1]
  NCTC10728_01459 (PimC) [VEG00188.1]
  NCTC10728_00685 (Glga_1) (fragment) [VEF99435.1]
  NCTC10728_01259 (Mgta_1) [VEF99996.1]
  NCTC10728_02666 [VEG01354.1]
GT5
  NCTC10728_05694 (Glga_3) [VEG04312.1]
GT9
  NCTC10728_02211 (RfaC) [VEG00911.1]
  NCTC10728_02212 (RfaF) [VEG00912.1]
GT19
  NCTC10728_04138 (LpxB) [VEG02799.1]
GT28
  NCTC10728_01565 (MurG) [VEG00292.1]
GT30
  NCTC10728_02188 (WaaA) [VEG00888.1]
GT35
  NCTC10728_05716 (MalP) [VEG04334.1]
GT51
  NCTC10728_03195 (MtgA) [VEG01877.1]
  NCTC10728_02246 (MrcA) [VEG00945.1]
  NCTC10728_01888 (MrcB) [VEG00600.1]
GT83
  NCTC10728_04227 (Arnt_2) [VEG02887.1]
GT104
  NCTC10728_04939 [VEG03570.1]
GT119
  NCTC10728_01566 (FtsW) [VEG00293.1]
  NCTC10728_03762 (MrdB) [VEG02428.1]
GT121
  NCTC10728_02199 [VEG00899.1]
GT126
  NCTC10728_04619 [VEG03270.1]
PL5
  NCTC10728_04236 (AlgL) [VEG02896.1]
PL7
  NCTC10728_00280 (Alya_1) [VEF99037.1]
  NCTC10728_00924 (Alya_2) [VEF99670.1]
PLnc
  NCTC10728_04623 [VEG03274.1]
CE4
  NCTC10728_00558 [VEF99308.1]
CE9
  NCTC10728_04022 (NagA) [VEG02684.1]
CE11
  NCTC10728_01559 (LpxC) [VEG00286.1]
AA10+CBM73
  NCTC10728_01249 (GbpA) [VEF99986.1]
CBM48+GH13
  NCTC10728_05695 (Glgb_1) [VEG04313.1]
  NCTC10728_05699 (GlgX) [VEG04317.1]
  NCTC10728_05706 (Glgb_2) [VEG04324.1]
CBM50
  NCTC10728_02817 [VEG01503.1]
  NCTC10728_02121 (Nlpd_1) [VEG00823.1]
  NCTC10728_02383 (YgaU) [VEG01080.1]
  NCTC10728_02160 (AmiB) [VEG00862.1]
  NCTC10728_04158 (Nlpd_3) [VEG02819.1]
CBMnc+CBM22
  NCTC10728_05020 (XynA) [VEG03647.1]